Organism: Medicago truncatula
Source: MapMan bin assignment (PLAZA 5.0)

Genes assigned to this bin (3):
- Medtr2g018990
- Medtr4g113790
- Medtr8g089420

MapMan bin: Phytohormone action > auxin > transport > polar auxin transport > regulatory kinase (PINOID)
Identifier: 11.2.4.1.2
Parent bin: Phytohormone action > auxin > transport > polar auxin transport
